Oxidative phosphorylation in Geotrypetes seraphini

Class: Energy metabolism. Proteins placed by automatic annotation (unreviewed entries).

Other members. Genes: COX7C (A0A6P8NQN7), COX5A (A0A6P8NZK2), LOC117347328 (A0A6P8PH33), LOC117355668 (A0A6P8PQ76), COX4I1 (A0A6P8QJH1), COX6C (A0A6P8QWC7), LOC117361645 (A0A6P8QYI8)
